Pentose phosphate pathway in Domibacillus tundrae PAMC 80007
Subsystem of EMBL GEMs Domibacillus tundrae PAMC 80007, a genome-scale metabolic model of Domibacillus tundrae PAMC 80007. It holds 9 reactions and 11 genes.
The model file names no subsystems; reactions are grouped by the subsystem or pathway that their identifiers have in BiGG, VMH, KEGG or MetaCyc, so a group may be only a fragment of its pathway.

reaction | equation | compartment | EC | gene rule | PMID
G6PDH2r: Glucose 6-phosphate dehydrogenase | D-Glucose 6-phosphate + Nicotinamide adenine dinucleotide phosphate <=> 6-phospho-D-glucono-1,5-lactone + H+ + Nicotinamide adenine dinucleotide phosphate - reduced | cytosol | 1.1.1.49 | WP_046180446.1 | -
PGL: 6-phosphogluconolactonase | 6-phospho-D-glucono-1,5-lactone + H2O => 6-Phospho-D-gluconate + H+ | cytosol | 3.1.1.31 | WP_082091620.1 | -
GND: Phosphogluconate dehydrogenase | 6-Phospho-D-gluconate + Nicotinamide adenine dinucleotide phosphate => CO2 + Nicotinamide adenine dinucleotide phosphate - reduced + D-Ribulose 5-phosphate | cytosol | 1.1.1.44 | WP_046180445.1 or WP_046180755.1 or WP_046181417.1 | -
RPE: Ribulose 5-phosphate 3-epimerase | D-Ribulose 5-phosphate <=> D-Xylulose 5-phosphate | cytosol | 5.1.3.1 | WP_046181077.1 | -
TKT1: Transketolase | Alpha-D-Ribose 5-phosphate + D-Xylulose 5-phosphate <=> Glyceraldehyde 3-phosphate + Sedoheptulose 7-phosphate | cytosol | 2.2.1.1 | WP_046178985.1 | -
TALA: Transaldolase | Glyceraldehyde 3-phosphate + Sedoheptulose 7-phosphate <=> D-Erythrose 4-phosphate + D-Fructose 6-phosphate | cytosol | 2.2.1.2 | WP_046179058.1 | -
TKT2: Transketolase | D-Erythrose 4-phosphate + D-Xylulose 5-phosphate <=> D-Fructose 6-phosphate + Glyceraldehyde 3-phosphate | cytosol | 2.2.1.1 | WP_046178985.1 | -
RPI: Ribose-5-phosphate isomerase | Alpha-D-Ribose 5-phosphate <=> D-Ribulose 5-phosphate | cytosol | 5.3.1.6 | WP_046179049.1 or WP_046180795.1 | -
G6PI: Glucose 6 phosphate isomerase | D-Glucose 6-phosphate <=> Beta D glucose 6 phosphate | cytosol | 5.3.1.9 | WP_046178502.1 | -